A KEGG organism pathway
Organism: Swingsia samuiensis (Prokaryotes > Bacteria > Alphaproteobacteria > Swingsia)
Projected from a reference pathway through KEGG orthologs, so not all of it need apply to this organism.

## Genes
* secY (E3D00_01905): preprotein translocase subunit SecY [K03076]
* secE (E3D00_03325): preprotein translocase subunit SecE [K03073]
* secG (E3D00_09775): preprotein translocase subunit SecG [K03075]
* secD (E3D00_10155): protein translocase subunit SecD [K03072]
* secF (E3D00_10150): protein translocase subunit SecF [K03074]
* yajC (E3D00_07995): preprotein translocase subunit YajC [K03210]
* yidC (E3D00_08145): membrane protein insertase YidC [K03217]
* secA (E3D00_06700): preprotein translocase subunit SecA [K03070; EC 7.4.2.8]
* secB (E3D00_08390): protein-export chaperone SecB [K03071]
* E3D00_09570: protein-export chaperone SecB [K03071]
* E3D00_01005: signal recognition particle protein [K03106; EC 3.6.5.4]
* ftsY (E3D00_06295): signal recognition particle-docking protein FtsY [K03110]
* E3D00_03640: Sec-independent protein translocase TatA [K03116]
* tatB (E3D00_07805): twin-arginine translocase subunit TatB [K03117]
* tatC (E3D00_07810): twin-arginine translocase subunit TatC [K03118]
* lepB (E3D00_08045): signal peptidase I [K03100; EC 3.4.21.89]
* lspA (E3D00_03600): signal peptidase II [K03101; EC 3.4.23.36]

This pathway is Protein export - Swingsia samuiensis.
KEGG pathway ssam03060
Class: Genetic Information Processing > Folding, sorting and degradation

The protein export is the active transport of proteins from the cytoplasm to the exterior of the cell, or to the periplasmic compartment in Gram-negative bacteria. The sec dependent pathway is the general protein export system that transports newly synthesized proteins into or across the cell membrane. The translocation channel is formed from a conserved trimeric membrane protein complex, called the Sec61/SecY complex. The twin-arginine translocation (Tat) pathway is another protein transport system that transports folded proteins in bacteria, archaea, and chloroplasts. Many Tat systems comprise three functionally different membrane proteins, TatA, TatB, and TatC, but TatA and TatE seem to have overlapping functions, with TatA having by far the more important role.
